Organism: Malus domestica
Source: MapMan bin assignment (PLAZA 5.0)

Plastidial phosphoglucose isomerase (2):
MD08G1194100, MD15G1382200

Plastidial phosphoglucomutase (2):
MD00G1003800, MD01G1192300

ADP-glucose pyrophosphorylase (11):
MD02G1000500, MD05G1063400, MD08G1027900, MD09G1133900, MD10G1072000, MD13G1186100, MD15G1023900, MD15G1142300, MD16G1186900, MD17G1122400, MD17G1122900

Synthase activities (16):
MD10G1321800, MD02G1289900, MD07G1287700, MD01G1046500, MD01G1218000, MD09G1052000, MD05G1289600, MD07G1037100, MD10G1265500, MD10G1321600, MD05G1347400, MD16G1281800, MD00G1130900, MD06G1122100, MD07G1159300, MD14G1138500

Branching enzyme (4):
MD12G1020600 MD08G1002300 MD11G1212700 MD14G1017700

ISA1-ISA2 isoamylase-type debranching complex (3):
MD03G1268800, MD11G1289600, MD13G1236000

MapMan bin: Carbohydrate metabolism > starch metabolism > biosynthesis
Identifier: 3.2.2
Parent bin: Carbohydrate metabolism > starch metabolism
Child terms with annotated genes: Carbohydrate metabolism > starch metabolism > biosynthesis > plastidial phosphoglucose isomerase (2); Carbohydrate metabolism > starch metabolism > biosynthesis > plastidial phosphoglucomutase (2); Carbohydrate metabolism > starch metabolism > biosynthesis > ADP-glucose pyrophosphorylase (11); Carbohydrate metabolism > starch metabolism > biosynthesis > starch synthase activities (16); Carbohydrate metabolism > starch metabolism > biosynthesis > starch branching enzyme (4); Carbohydrate metabolism > starch metabolism > biosynthesis > ISA1-ISA2 isoamylase-type starch debranching complex (3)
